RNA biosynthesis > transcriptional regulation > NIN-like  transcription factor superfamily
Tarenaya hassleriana, MapMan bin assignment (PLAZA 5.0)

Identifier: 15.5.6
Parent bin: RNA biosynthesis > transcriptional regulation
Child terms with annotated genes: RNA biosynthesis > transcriptional regulation > NIN-like  transcription factor superfamily > transcription factor (RKD) (6); RNA biosynthesis > transcriptional regulation > NIN-like  transcription factor superfamily > transcription factor (NLP) (10)

RNA biosynthesis > transcriptional regulation > NIN-like  transcription factor superfamily > transcription factor (RKD) (6):
- THA.LOC104821259
- THA.LOC104821164
- THA.LOC104804550
- THA.LOC104813049
- THA.LOC104827156
- THA.LOC104825152

RNA biosynthesis > transcriptional regulation > NIN-like  transcription factor superfamily > transcription factor (NLP) (10):
- THA.LOC104807396
- THA.LOC104815171
- THA.LOC104819685
- THA.LOC104804078
- THA.LOC104811470
- THA.LOC104809819
- THA.LOC104809320
- THA.LOC104803900
- THA.LOC104813049
- THA.LOC104806445
